tenofovir pharmacokinetics pathway
Heterocephalus glaber, Rat Genome Database Pathway Ontology annotations

The pathway of processing - absorption, distribution, metabolism or elimination of tenofovir - a nucleotide analogue reverse transcriptase inhibitor. Genetic variations can result in changes in the availability of the drug.

Identifier: PW:0001772
Parent terms: is a tenofovir drug pathway
Evidence codes: ISO sequence orthology

Genes annotated directly (3):
- Ak1 (adenylate kinase 1): ISO from SMPDB
- Ak2 (adenylate kinase 2): ISO from SMPDB
- LOC101723532 (nucleoside diphosphate kinase B): ISO from SMPDB
